A KEGG organism pathway
Organism: Leptotrichia hofstadii (Prokaryotes > Bacteria > Fusobacteriota > Leptotrichia)
Derived from the reference map by orthology, which does not show that the pathway is active here.
Only part of this genome's gene assignments is listed here.

[Reaction sequence 1]
1) 5-Phospho-alpha-D-ribose 1-diphosphate <=> 1-(5-Phospho-D-ribosyl)-ATP. 1-(5-Phospho-D-ribosyl)-ATP + Diphosphate <=> ATP + 5-Phospho-alpha-D-ribose 1-diphosphate (R01071, EC 2.4.2.17). Catalysed by ATP phosphoribosyltransferase: JCM16775_1312.
2) 1-(5-Phospho-D-ribosyl)-ATP => Phosphoribosyl-AMP. 1-(5-Phospho-D-ribosyl)-ATP + H2O <=> Phosphoribosyl-AMP + Diphosphate (R04035, EC 3.6.1.31). Catalysed by phosphoribosyl-AMP cyclohydrolase / phosphoribosyl-ATP pyrophosphohydrolase: JCM16775_1339.
3) Phosphoribosyl-AMP => 5-(5-Phospho-D-ribosylaminoformimino)-1-(5-phosphoribosyl)-imidazole-4-carboxamide. Phosphoribosyl-AMP + H2O <=> 5-(5-Phospho-D-ribosylaminoformimino)-1-(5-phosphoribosyl)-imidazole-4-carboxamide (R04037, EC 3.5.4.19). Catalysed by phosphoribosyl-AMP cyclohydrolase / phosphoribosyl-ATP pyrophosphohydrolase: JCM16775_1339.
4) 5-(5-Phospho-D-ribosylaminoformimino)-1-(5-phosphoribosyl)-imidazole-4-carboxamide <=> N-(5'-Phospho-D-1'-ribulosylformimino)-5-amino-1-(5''-phospho-D-ribosyl)-4-imidazolecarboxamide (R04640, EC 5.3.1.16). Catalysed by phosphoribosylformimino-5-aminoimidazole carboxamide ribotide isomerase: JCM16775_1334.
5) N-(5'-Phospho-D-1'-ribulosylformimino)-5-amino-1-(5''-phospho-D-ribosyl)-4-imidazolecarboxamide => D-erythro-1-(Imidazol-4-yl)glycerol 3-phosphate. N-(5'-Phospho-D-1'-ribulosylformimino)-5-amino-1-(5''-phospho-D-ribosyl)-4-imidazolecarboxamide + L-Glutamine <=> D-erythro-1-(Imidazol-4-yl)glycerol 3-phosphate + 1-(5'-Phosphoribosyl)-5-amino-4-imidazolecarboxamide + L-Glutamate (R04558, EC 4.3.2.10). Catalysed by imidazole glycerol-phosphate synthase subunit HisF: JCM16775_1335; imidazole glycerol-phosphate synthase subunit HisH: hisH (JCM16775_1332).
6) D-erythro-1-(Imidazol-4-yl)glycerol 3-phosphate => 3-(Imidazol-4-yl)-2-oxopropyl phosphate. D-erythro-1-(Imidazol-4-yl)glycerol 3-phosphate <=> 3-(Imidazol-4-yl)-2-oxopropyl phosphate + H2O (R03457, EC 4.2.1.19). Catalysed by imidazoleglycerol-phosphate dehydratase: JCM16775_1318.
7) 3-(Imidazol-4-yl)-2-oxopropyl phosphate <=> L-Histidinol phosphate. L-Histidinol phosphate + 2-Oxoglutarate <=> 3-(Imidazol-4-yl)-2-oxopropyl phosphate + L-Glutamate (R03243, EC 2.6.1.9). Catalysed by histidinol-phosphate aminotransferase: JCM16775_1316.
8) L-Histidinol phosphate => L-Histidinol. L-Histidinol phosphate + H2O <=> L-Histidinol + Orthophosphate (R03013, EC 3.1.3.15). Catalysed by histidinol-phosphatase (PHP family): JCM16775_1341, JCM16775_1433, JCM16775_1797.
9) L-Histidinol => L-Histidinal. L-Histidinol + NAD+ <=> L-Histidinal + NADH + H+ (R03012, EC 1.1.1.23). Catalysed by histidinol dehydrogenase: JCM16775_1313.
10) L-Histidinal => L-Histidine. L-Histidinal + H2O + NAD+ <=> L-Histidine + NADH + H+ (R01163, EC 1.1.1.23). Catalysed by histidinol dehydrogenase: JCM16775_1313.

This pathway is Histidine metabolism - Leptotrichia hofstadii.
KEGG pathway lhf00340
Class: Metabolism > Amino acid metabolism

[Modules complete in this genome]
Histidine biosynthesis, PRPP => histidine (M00026)
